Adenosylcobalamin biosynthesis in Prevotella histicola F0411

Class: Cofactor biosynthesis. Proteins placed by automatic annotation (unreviewed entries).

Sub-pathway: adenosylcobalamin from cob(II)yrinate a,c-diamide
Step 2 of 7: corrinoid adenosyltransferase (EC 2.5.1.17). Genes: HMPREF9138_00011 (G6AD34)
  2 cob(II)alamin + reduced [electron-transfer flavoprotein] + 2 ATP = 2 adenosylcob(III)alamin + 2 triphosphate + oxidized [electron-transfer flavoprotein] + 3 H(+) [RHEA:28671]
  2 cob(II)yrinate a,c diamide + reduced [electron-transfer flavoprotein] + 2 ATP = 2 adenosylcob(III)yrinate a,c-diamide + 2 triphosphate + oxidized [electron-transfer flavoprotein] + 3 H(+) [RHEA:11528]
